Metabolic network rhea_NEUCR of Neurospora crassa (strain ATCC 24698 / 74-OR23-1A / CBS 708.71 / DSM 1257 / FGSC 987): one group of reactions.

- adenylate cyclase: diphosphate + 3',5'-cyclic AMP <=> ATP [generic compartment 1]. Genes: cr-1

Group: Lyases: phosphorus-oxygen lyases (EC 4.6)
